UDP-alpha-D-xylose biosynthesis in Paenimyroides ummariense

Class: Nucleotide-sugar biosynthesis. Proteins placed by automatic annotation (unreviewed entries).

Other members. Genes: SAMN05421741_10632 (A0A1I4ZD99)
